Adenosylcobalamin biosynthesis in Mycolicibacterium sediminis

Class: Cofactor biosynthesis. Proteins placed by automatic annotation (unreviewed entries).

Sub-pathway: cob(II)yrinate a,c-diamide from precorrin-2 (aerobic route)
Step 9 of 10: hydrogenobyrinic acid a,c-diamide synthase (glutamine-hydrolyzing) (EC 6.3.5.9). Genes: cobB_1 (MSEDJ_24730, A0A7I7QR04)
  hydrogenobyrinate + 2 L-glutamine + 2 ATP + 2 H2O = hydrogenobyrinate a,c-diamide + 2 L-glutamate + 2 ADP + 2 phosphate + 2 H(+) [RHEA:12544]

Sub-pathway: adenosylcobalamin from cob(II)yrinate a,c-diamide
Step 2 of 7: corrinoid adenosyltransferase (EC 2.5.1.17). Genes: MSEDJ_51940 (A0A7I7QXP1)
  2 cob(II)alamin + reduced [electron-transfer flavoprotein] + 2 ATP = 2 adenosylcob(III)alamin + 2 triphosphate + oxidized [electron-transfer flavoprotein] + 3 H(+) [RHEA:28671]
  2 cob(II)yrinate a,c diamide + reduced [electron-transfer flavoprotein] + 2 ATP = 2 adenosylcob(III)yrinate a,c-diamide + 2 triphosphate + oxidized [electron-transfer flavoprotein] + 3 H(+) [RHEA:11528]
Step 5 of 7: adenosylcobinamide-phosphate guanylyltransferase (EC 2.7.7.62); adenosylcobinamide kinase (EC 2.7.1.156). Genes: cobU (MSEDJ_46730, A0A7I7QX50)
  adenosylcob(III)inamide phosphate + GTP + H(+) = adenosylcob(III)inamide-GDP + diphosphate [RHEA:22712]
  adenosylcob(III)inamide + GTP = adenosylcob(III)inamide phosphate + GDP + H(+) [RHEA:15765]
  adenosylcob(III)inamide + ATP = adenosylcob(III)inamide phosphate + ADP + H(+) [RHEA:15769]
Step 7 of 7: adenosylcobinamide-GDP ribazoletransferase (EC 2.7.8.26). Genes: cobS (MSEDJ_46750, A0A7I7QW14)
  alpha-ribazole 5'-phosphate + adenosylcob(III)inamide-GDP = adenosylcob(III)alamin 5'-phosphate + GMP + H(+) [RHEA:23560]
  alpha-ribazole + adenosylcob(III)inamide-GDP = adenosylcob(III)alamin + GMP + H(+) [RHEA:16049]

Not placed at a step:
Other members. Genes: cobQ (MSEDJ_24720, A0A7I7QRD7), MSEDJ_45390 (A0A7I7QVS5), cobH (MSEDJ_45380, A0A7I7QVY6), cobK (MSEDJ_45410, A0A7I7QW26), cobD (MSEDJ_47100, A0A7I7QWC4), cobL (MSEDJ_45430, A0A7I7QWT7), cobM (MSEDJ_45420, A0A7I7QX28)
